# Benzoate degradation - Ephemeroptericola cinctiostellae
KEGG pathway hyf00362
Organism: Ephemeroptericola cinctiostellae (Prokaryotes > Bacteria > Betaproteobacteria > Ephemeroptericola)
Projected from a reference pathway through KEGG orthologs, so not all of it need apply to this organism.
Class: Metabolism > Xenobiotics biodegradation and metabolism

Reactions
- Cyclohexane-1-carboxylate => trans-4-Hydroxycyclohexanecarboxylate. Cyclohexane-1-carboxylate + 2 Reduced ferredoxin + Oxygen + 2 H+ <=> trans-4-Hydroxycyclohexanecarboxylate + 2 Oxidized ferredoxin + H2O (R13327, EC 1.14.15.40). Catalysed by ferredoxin, 2Fe-2S: fdx_2 (DTO96_100750).
- 3-Oxoadipyl-CoA => Succinyl-CoA + Acetyl-CoA. Succinyl-CoA + Acetyl-CoA <=> CoA + 3-Oxoadipyl-CoA (R00829, EC 2.3.1.16). Catalysed by acetyl-CoA acyltransferase: fadA (DTO96_100366).
- 2-Carboxy-2,5-dihydro-5-oxofuran-2-acetate <=> 2-Oxo-2,3-dihydrofuran-5-acetate. 2-Carboxy-2,5-dihydro-5-oxofuran-2-acetate <=> 2-Oxo-2,3-dihydrofuran-5-acetate + CO2 (R03470, EC 4.1.1.44). Catalysed by 4-carboxymuconolactone decarboxylase: DTO96_101387.
- 3,4-Dihydroxybenzoate => 4-Carboxy-2-hydroxymuconate semialdehyde. 3,4-Dihydroxybenzoate + Oxygen <=> 4-Carboxy-2-hydroxymuconate semialdehyde (R01632, EC 1.13.11.8). Catalysed by protocatechuate 4,5-dioxygenase, alpha chain: ligA_1 (DTO96_100892); protocatechuate 4,5-dioxygenase, beta chain: ligB (DTO96_100893).
- Parapyruvate => Pyruvate. Parapyruvate <=> 2 Pyruvate (R00008, EC 4.1.3.17). Catalysed by 4-hydroxy-4-methyl-2-oxoglutarate aldolase: proA_1 (DTO96_100890).
- 3-Hydroxypimeloyl-CoA => 3-Oxopimeloyl-CoA. 3-Hydroxypimeloyl-CoA + NAD+ <=> 3-Oxopimeloyl-CoA + NADH + H+ (R05305, EC 1.1.1.35). Catalysed by 3-hydroxyacyl-CoA dehydrogenase: fadN (DTO96_100367).
- 3-Oxopimeloyl-CoA => Glutaryl-CoA. 3-Oxopimeloyl-CoA + CoA <=> Glutaryl-CoA + Acetyl-CoA (R05586, EC 2.3.1.16). Catalysed by acetyl-CoA acyltransferase: fadA.
- Glutaryl-CoA => Crotonoyl-CoA. Glutaryl-CoA + Electron-transferring flavoprotein <=> Crotonoyl-CoA + Reduced electron-transferring flavoprotein + CO2 (R02488, EC 1.3.8.6). Catalysed by glutaryl-CoA dehydrogenase: bcd (DTO96_101190).
- Acetoacetyl-CoA => Acetyl-CoA. 2 Acetyl-CoA <=> CoA + Acetoacetyl-CoA (R00238, EC 2.3.1.16, 2.3.1.9). Catalysed by acetyl-CoA C-acetyltransferase: bktB (DTO96_101550), phaA (DTO96_102204); acetyl-CoA acyltransferase: fadA.
- 2-Hydroxy-2-hydropyrone-4,6-dicarboxylate => 2-Pyrone-4,6-dicarboxylate. 2-Hydroxy-2-hydropyrone-4,6-dicarboxylate + NAD+ <=> 2-Pyrone-4,6-dicarboxylate + NADH + H+ (R04278, EC 1.1.1.312). Catalysed by 2-hydroxy-4-carboxymuconate semialdehyde hemiacetal dehydrogenase: ligC (DTO96_100894).
- 2-Pyrone-4,6-dicarboxylate => (1E)-4-Oxobut-1-ene-1,2,4-tricarboxylate. 2-Pyrone-4,6-dicarboxylate + H2O <=> (1E)-4-Oxobut-1-ene-1,2,4-tricarboxylate (R04277, EC 3.1.1.57). Catalysed by 2-pyrone-4,6-dicarboxylate lactonase: ligI (DTO96_100891).
- (1E)-4-Oxobut-1-ene-1,2,4-tricarboxylate => 4-Carboxy-4-hydroxy-2-oxoadipate. 4-Carboxy-4-hydroxy-2-oxoadipate <=> (1E)-4-Oxobut-1-ene-1,2,4-tricarboxylate + H2O (R04478, EC 4.2.1.83). Catalysed by 4-oxalmesaconate hydratase: DTO96_100889.
- 4-Carboxy-4-hydroxy-2-oxoadipate <=> Oxaloacetate + Pyruvate (R00350, EC 4.1.3.17). Catalysed by 4-hydroxy-4-methyl-2-oxoglutarate aldolase: proA_1.
- (1E)-4-Oxobut-1-ene-1,2,4-tricarboxylate <=> (1E,3E)-4-Hydroxybuta-1,3-diene-1,2,4-tricarboxylate (R07839, EC 5.3.2.8). Catalysed by 4-oxalomesaconate tautomerase: galD (DTO96_100888).
- 2-Hydroxy-2-hydropyrone-4,6-dicarboxylate => 2-Pyrone-4,6-dicarboxylate. 2-Hydroxy-2-hydropyrone-4,6-dicarboxylate + NADP+ <=> 2-Pyrone-4,6-dicarboxylate + NADPH + H+ (R04279, EC 1.1.1.312). Catalysed by 2-hydroxy-4-carboxymuconate semialdehyde hemiacetal dehydrogenase: ligC.
